Biotin biosynthesis in Rhodoferax antarcticus ANT.BR

Class: Cofactor biosynthesis. Proteins placed by automatic annotation (unreviewed entries).

Sub-pathway: biotin from 7,8-diaminononanoate
Step 2 of 2: biotin synthase (EC 2.8.1.6). Genes: bioB (BLL52_2501, A0A1Q8YEH5)
  (4R,5S)-dethiobiotin + (sulfur carrier)-SH + 2 reduced [2Fe-2S]-[ferredoxin] + 2 S-adenosyl-L-methionine = (sulfur carrier)-H + biotin + 2 5'-deoxyadenosine + 2 L-methionine + 2 oxidized [2Fe-2S]-[ferredoxin] [RHEA:22060]
